Hydrogen sulfide biosynthesis in Neptunicella marina

Class: Sulfur metabolism. Proteins placed by automatic annotation (unreviewed entries).

Sub-pathway: sulfite from sulfate
Step 1 of 3: sulfate adenylyltransferase (EC 2.7.7.4). Genes: cysD (H8B19_12690, A0A8J6IUT5), cysN (H8B19_12705, A0A8J6IVP6)
  sulfate + ATP + H(+) = adenosine 5'-phosphosulfate + diphosphate [RHEA:18133]
Step 2 of 3: adenylyl-sulfate kinase (EC 2.7.1.25). Genes: cysC (H8B19_12695, A0A8J6IVW3)
  adenosine 5'-phosphosulfate + ATP = 3'-phosphoadenylyl sulfate + ADP + H(+) [RHEA:24152]
Step 3 of 3: phosphoadenylyl-sulfate reductase (thioredoxin) (EC 1.8.4.8). Genes: cysH (H8B19_16750, A0A8J6IUC0)
  [thioredoxin]-disulfide + sulfite + adenosine 3',5'-bisphosphate + 2 H(+) = [thioredoxin]-dithiol + 3'-phosphoadenylyl sulfate [RHEA:11724]

Sub-pathway: hydrogen sulfide from sulfite (NADPH route)
Step 1 of 1: assimilatory sulfite reductase (NADPH) (EC 1.8.1.2). Genes: H8B19_16760 (A0A8J6IYI7), cysI (H8B19_16755, A0A8J6IYS4)
  hydrogen sulfide + 3 NADP(+) + 3 H2O = sulfite + 3 NADPH + 4 H(+) [RHEA:13801]
